# PH01000016G1050 targets

Organism: Phyllostachys heterocycla
Source: PlantRegMap
Method: promoter scan with the factor's binding motif, no further support

Genes with the motif in their promoter (515):
PH01000000G0970 PH01000000G1710 PH01000000G2200 PH01000000G4350 PH01000001G0130 PH01000001G0820 PH01000001G2640 PH01000003G2350 PH01000003G3590 PH01000004G0240 PH01000004G0870 PH01000006G1230 PH01000006G2390 PH01000006G2400 PH01000007G3130 PH01000011G2990 PH01000012G0660 PH01000012G2420 PH01000015G0530 PH01000016G0540 PH01000016G1030 PH01000019G0150 PH01000021G0830 PH01000021G1290 PH01000025G0550
PH01000025G2250 PH01000027G0630 PH01000028G1930 PH01000029G2300 PH01000033G0290 PH01000033G2090 PH01000037G1230 PH01000038G0820 PH01000038G1840 PH01000039G0720 PH01000041G0760 PH01000041G1270 PH01000041G1340 PH01000041G2300 PH01000044G1970 PH01000045G0150 PH01000045G1230 PH01000047G1030 PH01000049G1120 PH01000051G1870 PH01000052G1300 PH01000054G2270 PH01000058G0390 PH01000062G1430 PH01000064G1600
PH01000065G2100 PH01000066G1670 PH01000068G0630 PH01000068G1510 PH01000069G1660 PH01000070G2100 PH01000075G1770 PH01000077G1110 PH01000083G1340 PH01000087G1080 PH01000087G1340 PH01000088G0650 PH01000090G1670 PH01000092G0510 PH01000092G1590 PH01000095G0530 PH01000095G0540 PH01000098G0310 PH01000099G0950 PH01000102G0640 PH01000103G0980 PH01000103G1610 PH01000105G1200 PH01000107G1720 PH01000109G0620
PH01000110G1120 PH01000111G0650 PH01000111G0690 PH01000111G1210 PH01000111G1300 PH01000113G0300 PH01000114G0970 PH01000115G1340 PH01000115G1430 PH01000115G1590 PH01000116G1160 PH01000118G0150 PH01000119G0320 PH01000120G0010 PH01000120G0020 PH01000121G0800 PH01000121G1340 PH01000133G1420 PH01000141G1230 PH01000143G1410 PH01000148G0350 PH01000151G1110 PH01000155G1460 PH01000157G0540 PH01000157G1310
PH01000158G0590 PH01000159G0310 PH01000161G0800 PH01000161G0830 PH01000164G0340 PH01000165G0160 PH01000176G1140 PH01000182G0480 PH01000186G1180 PH01000195G0790 PH01000206G0790 PH01000206G1300 PH01000210G0040 PH01000223G1060 PH01000224G0730 PH01000225G0970 PH01000227G1500 PH01000229G0300 PH01000240G0080 PH01000245G0720 PH01000257G0110 PH01000259G0470 PH01000260G0380 PH01000260G1140 PH01000264G0790
PH01000266G0500 PH01000270G1180 PH01000271G0310 PH01000272G0440 PH01000272G0460 PH01000275G0600 PH01000276G0600 PH01000276G1170 PH01000288G0350 PH01000289G0540 PH01000289G0550 PH01000289G1200 PH01000292G0160 PH01000299G1260 PH01000304G0650 PH01000307G0720 PH01000309G0790 PH01000310G0670 PH01000321G0960 PH01000323G0730 PH01000337G0850 PH01000339G0160 PH01000340G0180 PH01000340G0420 PH01000347G0390
PH01000349G1160 PH01000358G0390 PH01000362G0410 PH01000363G0890 PH01000364G1030 PH01000365G0720 PH01000365G1080 PH01000383G0210 PH01000384G0460 PH01000392G0980 PH01000392G1020 PH01000393G0840 PH01000397G0590 PH01000402G1070 PH01000413G0620 PH01000418G0710 PH01000422G0490 PH01000423G0070 PH01000425G0160 PH01000428G0090 PH01000437G0310 PH01000442G0600 PH01000450G0630 PH01000456G0070 PH01000458G0690
PH01000462G0280 PH01000462G0610 PH01000479G0320 PH01000482G0160 PH01000499G0210 PH01000503G0330 PH01000507G0310 PH01000509G0780 PH01000514G0330 PH01000514G0680 PH01000516G0330 PH01000523G0560 PH01000526G0190 PH01000535G0210 PH01000538G0260 PH01000538G0860 PH01000543G0160 PH01000545G0390 PH01000545G1010 PH01000556G1000 PH01000558G0410 PH01000558G0810 PH01000559G0330 PH01000567G0090 PH01000581G0400
PH01000585G0580 PH01000591G0700 PH01000591G0710 PH01000591G0760 PH01000593G0650 PH01000597G0340 PH01000602G0370 PH01000604G0630 PH01000608G0040 PH01000608G0740 PH01000611G0020 PH01000612G0730 PH01000614G0250 PH01000617G0440 PH01000623G0440 PH01000623G0880 PH01000630G0450 PH01000630G0510 PH01000632G0530 PH01000638G0680 PH01000642G0530 PH01000650G0450 PH01000654G0030 PH01000654G0490 PH01000658G0080
PH01000658G0290 PH01000660G0240 PH01000664G0700 PH01000665G0740 PH01000667G0480 PH01000672G0510 PH01000673G0170 PH01000677G0470 PH01000679G0010 PH01000679G0100 PH01000695G0190 PH01000696G0080 PH01000697G0310 PH01000697G0320 PH01000711G0130 PH01000712G0670 PH01000716G0300 PH01000721G0410 PH01000723G0030 PH01000733G0180 PH01000733G0570 PH01000739G0590 PH01000739G0630 PH01000750G0720 PH01000750G0820
PH01000778G0200 PH01000778G0280 PH01000779G0360 PH01000780G0510 PH01000783G0510 PH01000783G0680 PH01000795G0530 PH01000804G0310 PH01000815G0050 PH01000820G0220 PH01000822G0090 PH01000832G0560 PH01000836G0140 PH01000838G0360 PH01000854G0610 PH01000857G0610 PH01000873G0070 PH01000877G0130 PH01000882G0580 PH01000887G0660 PH01000888G0540 PH01000890G0760 PH01000890G0770 PH01000901G0170 PH01000901G0230
PH01000916G0360 PH01000921G0320 PH01000928G0510 PH01000938G0190 PH01000955G0030 PH01000955G0430 PH01000961G0180 PH01000968G0240 PH01000970G0380 PH01000970G0530 PH01000972G0190 PH01000993G0610 PH01000994G0320 PH01000995G0080 PH01001018G0530 PH01001029G0210 PH01001032G0430 PH01001047G0100 PH01001055G0240 PH01001075G0520 PH01001076G0530 PH01001077G0300 PH01001100G0090 PH01001110G0430 PH01001118G0090
PH01001139G0090 PH01001157G0140 PH01001174G0330 PH01001191G0170 PH01001215G0290 PH01001232G0170 PH01001233G0320 PH01001242G0200 PH01001247G0480 PH01001252G0190 PH01001258G0330 PH01001266G0620 PH01001272G0020 PH01001293G0060 PH01001306G0070 PH01001335G0300 PH01001351G0420 PH01001381G0480 PH01001382G0410 PH01001401G0080 PH01001401G0280 PH01001405G0250 PH01001411G0220 PH01001412G0020 PH01001416G0180
PH01001418G0100 PH01001418G0330 PH01001431G0080 PH01001441G0290 PH01001446G0210 PH01001453G0020 PH01001453G0340 PH01001457G0110 PH01001468G0080 PH01001478G0490 PH01001488G0310 PH01001508G0160 PH01001509G0320 PH01001518G0290 PH01001523G0540 PH01001523G0600 PH01001528G0230 PH01001536G0150 PH01001540G0200 PH01001547G0200 PH01001562G0470 PH01001563G0290 PH01001571G0220 PH01001573G0550 PH01001584G0150
PH01001613G0100 PH01001619G0180 PH01001622G0390 PH01001652G0230 PH01001653G0150 PH01001659G0220 PH01001679G0150 PH01001681G0150 PH01001710G0260 PH01001719G0420 PH01001722G0070 PH01001725G0180 PH01001729G0080 PH01001744G0330 PH01001762G0040 PH01001762G0050 PH01001789G0040 PH01001832G0020 PH01001832G0290 PH01001857G0270 PH01001860G0210 PH01001880G0460 PH01001889G0280 PH01001891G0460 PH01001896G0350
PH01001911G0060 PH01001930G0060 PH01001932G0020 PH01001940G0230 PH01001955G0070 PH01001974G0250 PH01002002G0130 PH01002006G0160 PH01002006G0270 PH01002026G0020 PH01002031G0130 PH01002034G0310 PH01002035G0070 PH01002095G0070 PH01002122G0030 PH01002143G0280 PH01002181G0070 PH01002218G0080 PH01002226G0010 PH01002248G0250 PH01002249G0020 PH01002251G0220 PH01002263G0060 PH01002274G0340 PH01002278G0350
PH01002290G0110 PH01002312G0230 PH01002356G0090 PH01002358G0160 PH01002371G0050 PH01002388G0360 PH01002401G0310 PH01002429G0230 PH01002431G0280 PH01002450G0300 PH01002485G0050 PH01002515G0320 PH01002540G0180 PH01002545G0030 PH01002549G0010 PH01002550G0280 PH01002554G0110 PH01002561G0100 PH01002595G0200 PH01002632G0270 PH01002653G0340 PH01002661G0060 PH01002707G0300 PH01002709G0230 PH01002722G0170
PH01002725G0170 PH01002727G0130 PH01002767G0210 PH01002771G0320 PH01002852G0210 PH01002853G0260 PH01002938G0010 PH01002945G0220 PH01002946G0060 PH01002989G0070 PH01002995G0220 PH01003021G0150 PH01003049G0180 PH01003060G0220 PH01003063G0190 PH01003089G0190 PH01003093G0180 PH01003127G0150 PH01003147G0110 PH01003148G0110 PH01003184G0170 PH01003184G0200 PH01003201G0020 PH01003205G0140 PH01003292G0030
PH01003385G0010 PH01003395G0030 PH01003475G0140 PH01003529G0160 PH01003529G0220 PH01003573G0090 PH01003582G0140 PH01003661G0090 PH01003676G0010 PH01003721G0130 PH01003800G0100 PH01003804G0120 PH01003832G0130 PH01003854G0170 PH01003908G0050 PH01003915G0040 PH01003922G0080 PH01003923G0110 PH01003928G0190 PH01004114G0010 PH01004123G0020 PH01004135G0010 PH01004145G0120 PH01004169G0100 PH01004186G0110
PH01004329G0080 PH01004456G0020 PH01004477G0010 PH01004480G0110 PH01004502G0030 PH01004535G0080 PH01004609G0030 PH01004630G0050 PH01004640G0020 PH01004704G0020 PH01004753G0080 PH01004769G0030 PH01004783G0070 PH01004811G0070 PH01004826G0040 PH01004833G0140 PH01004887G0080 PH01004945G0040 PH01005127G0050 PH01005137G0080 PH01005158G0020 PH01005255G0070 PH01005323G0100 PH01005340G0060 PH01005499G0080
PH01005664G0110 PH01005720G0010 PH01005770G0030 PH01005779G0010 PH01006123G0020 PH01006176G0040 PH01006348G0010 PH01006350G0060 PH01006511G0040 PH01008016G0010 PH01008117G0030 PH01008266G0010 PH01017692G0010 PH01033360G0010 PH01061489G0010
